TRNA-queuosine biosynthesis in Aestuariibaculum suncheonense

Class: tRNA modification. Proteins placed by automatic annotation (unreviewed entries).

Member: tRNA-guanosine(34) preQ1 transglycosylase (EC 2.4.2.29). Genes: tgt (ICJ84_05820, A0A8J6UGC6)
  7-aminomethyl-7-carbaguanine + guanosine(34) in tRNA = 7-aminomethyl-7-carbaguanosine(34) in tRNA + guanine [RHEA:24104]
Member: S-adenosylmethionine:tRNA ribosyltransferase-isomerase (EC 2.4.99.17). Genes: queA (ICJ84_11920, A0A8J6QGB9)
  7-aminomethyl-7-carbaguanosine(34) in tRNA + S-adenosyl-L-methionine = epoxyqueuosine(34) in tRNA + adenine + L-methionine + 2 H(+) [RHEA:32155]
Member: epoxyqueuosine reductase (EC 1.17.99.6). Genes: queG (ICJ84_14575, A0A8J6QHS9)
  epoxyqueuosine(34) in tRNA + AH2 = queuosine(34) in tRNA + A + H2O [RHEA:32159]
